# C5-Branched dibasic acid metabolism - Elusimicrobium minutum
KEGG pathway emi00660
Organism: Elusimicrobium minutum (Prokaryotes > Bacteria > Elusimicrobiota > Elusimicrobium)
Derived from the reference map by orthology, which does not show that the pathway is active here.
Class: Metabolism > Carbohydrate metabolism

Reactions:
- (R)-2-Methylmalate <=> 2-Methylmaleate. (R)-2-Methylmalate <=> 2-Methylmaleate + H2O (R03896, EC 4.2.1.35). Catalysed by 3-isopropylmalate/(R)-2-methylmalate dehydratase large subunit: Emin_0402; 3-isopropylmalate/(R)-2-methylmalate dehydratase small subunit: Emin_0403.
- 2-Methylmaleate <=> D-erythro-3-Methylmalate. 2-Methylmaleate + H2O <=> D-erythro-3-Methylmalate (R03898, EC 4.2.1.35). Catalysed by 3-isopropylmalate/(R)-2-methylmalate dehydratase large subunit: Emin_0402; 3-isopropylmalate/(R)-2-methylmalate dehydratase small subunit: Emin_0403.
